Organism: Nibribacter ruber. Proteins placed by automatic annotation (unreviewed entries).

Sub-pathway: L-valine from pyruvate
Step 4 of 4: branched-chain-amino-acid transaminase (EC 2.6.1.42). Genes: GU926_07210 (A0A6P1NVZ2)
  L-isoleucine + 2-oxoglutarate = (S)-3-methyl-2-oxopentanoate + L-glutamate [RHEA:24801]
  L-leucine + 2-oxoglutarate = 4-methyl-2-oxopentanoate + L-glutamate [RHEA:18321]
  L-valine + 2-oxoglutarate = 3-methyl-2-oxobutanoate + L-glutamate [RHEA:24813]

Pathway: L-valine biosynthesis (amino-acid biosynthesis) in Nibribacter ruber.
